MapMan bin: Coenzyme metabolism > molybdenum cofactor biosynthesis
Species: Trifolium pratense
Database: MapMan bin assignment (PLAZA 5.0)
Identifier: 7.1
Parent bin: Coenzyme metabolism
Child terms with annotated genes: Coenzyme metabolism > molybdenum cofactor biosynthesis > precursor Z biosynthesis (2); Coenzyme metabolism > molybdenum cofactor biosynthesis > molybdopterin biosynthesis (4); Coenzyme metabolism > molybdenum cofactor biosynthesis > molybdenum ion insertion (1); Coenzyme metabolism > molybdenum cofactor biosynthesis > modification (1)

Coenzyme metabolism > molybdenum cofactor biosynthesis > precursor Z biosynthesis (2):
- TPR.G4075
- TPR.G16148

Coenzyme metabolism > molybdenum cofactor biosynthesis > molybdopterin biosynthesis (4):
- TPR.G11957
- TPR.G4803
- TPR.G26509
- TPR.G1188

Coenzyme metabolism > molybdenum cofactor biosynthesis > molybdenum ion insertion (1):
- TPR.G11692

Coenzyme metabolism > molybdenum cofactor biosynthesis > modification (1):
TPR.G34170
